Glycogen biosynthesis in Cotesia chilonis

Class: Glycan biosynthesis. Proteins placed by automatic annotation (unreviewed entries).

Member: UTP--glucose-1-phosphate uridylyltransferase (EC 2.7.7.9). Genes: A0A411G890
  alpha-D-glucose 1-phosphate + UTP + H(+) = UDP-alpha-D-glucose + diphosphate [RHEA:19889]
